# Mycoplasmopsis pullorum B359_6

Carbohydrate-active enzymes of this genome, by CAZy family (locus or protein name [GenBank protein]).
Taxonomy ID: 48003
Lineage: cellular organisms; Bacteria; Bacillati; Mycoplasmatota; Mycoplasmoidales; Metamycoplasmataceae; Mycoplasmopsis
Glycoside Hydrolases (GH) in 6 proteins; Polysaccharide Lyases (PL) in 1 proteins; Carbohydrate Esterases (CE) in 1 proteins; Carbohydrate-Binding Modules (CBM) in 1 proteins

GH13
  BLA55_00025 [APJ38087.1]
  BLA55_00075 [APJ38097.1]
GH32
  BLA55_03610 [APJ38720.1]
GH65
  BLA55_00020 [APJ38086.1]
GH88
  BLA55_00205 [APJ38119.1]
PL8
  BLA55_00250 [APJ38126.1]
CE9
  BLA55_00840 [APJ38232.1]
CBM48+GH13
  BLA55_00030 [APJ38088.1]